Carbohydrate-active enzymes of one genome, by CAZy family (locus or protein name [GenBank protein]).
Glycoside Hydrolases (GH) in 27 proteins; GlycosylTransferases (GT) in 53 proteins; Polysaccharide Lyases (PL) in 4 proteins; Carbohydrate Esterases (CE) in 3 proteins; Carbohydrate-Binding Modules (CBM) in 6 proteins

GH2 (1): GR316_12400 [QUS37174.1]
GH3 (1): GR316_04580 (NagZ) [QUS35607.1]
GH13 (5): GR316_03910 [QUS35488.1]; GR316_03915 [QUS35489.1]; GR316_06635 [QUS35965.1]; GR316_02505 [QUS35242.1]; GR316_11380 (TreY) [QUS36813.1]
GH15 (1): GR316_00650 [QUS34909.1]
GH23 (3): GR316_09630 [QUS36498.1]; GR316_04715 [QUS35631.1]; GR316_05500 [QUS35760.1]
GH25 (1): GR316_05720 [QUS35799.1]
GH36 (1): GR316_12440 [QUS37253.1]
GH63 (1): GR316_06955 (fragment) [QUS36028.1]
GH77 (1): GR316_11190 (MalQ) [QUS36777.1]
GH103 (1): GR316_06740 [QUS35986.1]
GH186 (2): GR316_03080 [QUS35345.1]; GR316_04190 [QUS36879.1]
GH188 (1): GR316_04920 [QUS35671.1]
GHnc (4): GR316_13315 [QUS37356.1]; GR316_09505 [QUS36476.1]; GR316_02050 [QUS35161.1]; GR316_06410 [QUS35923.1]
GT1 (1): GR316_13170 [QUS37324.1]
GT2 (12): GR316_03070 (MdoH) [QUS35343.1]; GR316_05125 [QUS35704.1]; GR316_05120 [QUS35703.1]; GR316_07530 [QUS36132.1]; GR316_08640 [QUS36329.1]; GR316_01800 [QUS35117.1]; GR316_12195 [QUS37125.1]; GR316_07300 [QUS36092.1]; GR316_00735 [QUS34924.1]; GR316_07265 [QUS36085.1]; GR316_07275 [QUS36087.1]; GR316_08630 [QUS36327.1]
GT2+GT4 (1): GR316_07820 [QUS36184.1]
GT4 (11): GR316_07305 [QUS36093.1]; GR316_06645 [QUS35967.1]; GR316_12205 [QUS37127.1]; GR316_06135 [QUS35876.1]; GR316_01810 [QUS35119.1]; GR316_01770 [QUS35111.1]; GR316_01710 [QUS35099.1]; GR316_02660 [QUS35270.1]; GR316_12190 [QUS37124.1]; GR316_07520 [QUS36130.1]; GR316_01805 [QUS35118.1]
GT5 (1): GR316_02485 (GlgA) [QUS35238.1]
GT8 (1): GR316_02345 [QUS35214.1]
GT14 (2): GR316_07010 [QUS36038.1]; GR316_10310 [QUS36622.1]
GT19 (1): GR316_03650 (LpxB) [QUS35442.1]
GT20 (2): GR316_11820 (GgpS) [QUS37071.1]; GR316_09080 (OtsA) [QUS36400.1]
GT26 (1): GR316_01785 [QUS35114.1]
GT28 (1): GR316_01225 (MurG) [QUS35013.1]
GT30 (2): GR316_01000 [QUS34973.1]; GR316_07720 [QUS36165.1]
GT32+GTnc (1): GR316_03825 [QUS35473.1]
GT35 (1): GR316_02475 (GlgP) [QUS36848.1]
GT51 (3): GR316_07475 (MtgA) [QUS36927.1]; GR316_07685 [QUS36158.1]; GR316_01685 [QUS35094.1]
GT107+GT107 (1): GR316_00855 [QUS34947.1]
GT119 (2): GR316_10610 (RodA) [QUS36675.1]; GR316_01220 [QUS35012.1]
GTnc (7): GR316_12955 [QUS37285.1]; GR316_11940 [QUS37092.1]; GR316_05785 [QUS35812.1]; GR316_07510 [QUS36128.1]; GR316_12200 [QUS37126.1]; GR316_08655 [QUS36332.1]; GR316_03820 [QUS35472.1]
PL7 (1): GR316_08445 [QUS36940.1]
PL15 (1): GR316_12750 [QUS37238.1]
PLnc (1): GR316_01715 [QUS35100.1]
CE4 (1): GR316_05760 (PuuE) [QUS35807.1]
CE9 (1): GR316_12850 [QUS37267.1]
CE11 (1): GR316_01265 [QUS35019.1]
CBM32+PL7 (1): GR316_08665 [QUS36334.1]
CBM48+GH13 (4): GR316_09065 (TreZ) (fragment) [QUS36397.1]; GR316_02490 (GlgX) [QUS35239.1]; GR316_02480 (GlgB) [QUS36849.1]; GR316_11370 (GlgX) [QUS36811.1]
CBM50+CBM50 (1): GR316_03955 [QUS35496.1]

Together, these records describe Falsirhodobacter algicola PG104.